XMP biosynthesis via de novo pathway in Kosakonia oryziphila

Class: Purine metabolism. Proteins placed by automatic annotation (unreviewed entries).

Sub-pathway: XMP from IMP
Step 1 of 1: IMP dehydrogenase (EC 1.1.1.205). Genes: guaB (GA0061070_10377, A0A1C4FIH9)
  IMP + NAD(+) + H2O = XMP + NADH + H(+) [RHEA:11708]
